Lipoprotein biosynthesis (N-acyl transfer) in Mycobacterium kyorinense

Class: Protein modification. Proteins placed by automatic annotation (unreviewed entries).

Member: apolipoprotein N-acyltransferase (EC 2.3.1.269). Genes: lnt (AWC14_15810, A0A1X1XD91)
  N-terminal S-1,2-diacyl-sn-glyceryl-L-cysteinyl-[lipoprotein] + a glycerophospholipid = N-acyl-S-1,2-diacyl-sn-glyceryl-L-cysteinyl-[lipoprotein] + a 2-acyl-sn-glycero-3-phospholipid + H(+) [RHEA:48228]
